Organism: Brevibacterium picturae. Proteins placed by automatic annotation (unreviewed entries).

Sub-pathway: UDP from UMP (UMPK route)
Step 1 of 1: UMP kinase (EC 2.7.4.22). Genes: pyrH (SAMN04489751_3313, A0A1H1WEW1)
  UMP + ATP = UDP + ADP [RHEA:24400]

Sub-pathway: CTP from UDP
Step 2 of 2: CTP synthase (glutamine hydrolyzing) (EC 6.3.4.2). Genes: pyrG (SAMN04489751_3480, A0A1H1WT83)
  UTP + L-glutamine + ATP + H2O = CTP + L-glutamate + ADP + phosphate + 2 H(+) [RHEA:26426]
  UTP + NH4(+) + ATP = CTP + ADP + phosphate + 2 H(+) [RHEA:16597]
  L-glutamine + H2O = L-glutamate + NH4(+) [RHEA:15889]

Pathway: CTP biosynthesis via de novo pathway (pyrimidine metabolism) in Brevibacterium picturae.
